L-lysine biosynthesis via DAP pathway in Cyclonatronum proteinivorum

Class: Amino-acid biosynthesis. Proteins placed by automatic annotation (unreviewed entries).

Sub-pathway: (S)-tetrahydrodipicolinate from L-aspartate
Step 1 of 4: aspartate kinase (EC 2.7.2.4). Genes: CYPRO_0357 (A0A345UGP3)
  L-aspartate + ATP = 4-phospho-L-aspartate + ADP [RHEA:23776]
Step 1 of 4: aspartate kinase (EC 2.7.2.4); homoserine dehydrogenase (EC 1.1.1.3). Genes: CYPRO_1958 (A0A345UL56)
  L-aspartate + ATP = 4-phospho-L-aspartate + ADP [RHEA:23776]
  L-homoserine + NADP(+) = L-aspartate 4-semialdehyde + NADPH + H(+) [RHEA:15761]
  L-homoserine + NAD(+) = L-aspartate 4-semialdehyde + NADH + H(+) [RHEA:15757]
Step 3 of 4: 4-hydroxy-tetrahydrodipicolinate synthase (EC 4.3.3.7). Genes: dapA (CYPRO_0213, A0A345UG99)
  L-aspartate 4-semialdehyde + pyruvate = (2S,4S)-4-hydroxy-2,3,4,5-tetrahydrodipicolinate + H2O + H(+) [RHEA:34171]
Step 4 of 4: 4-hydroxy-tetrahydrodipicolinate reductase (EC 1.17.1.8). Genes: dapB (CYPRO_0356, A0A345UGP2)
  (S)-2,3,4,5-tetrahydrodipicolinate + NADP(+) + H2O = (2S,4S)-4-hydroxy-2,3,4,5-tetrahydrodipicolinate + NADPH + H(+) [RHEA:35331]
  (S)-2,3,4,5-tetrahydrodipicolinate + NAD(+) + H2O = (2S,4S)-4-hydroxy-2,3,4,5-tetrahydrodipicolinate + NADH + H(+) [RHEA:35323]

Sub-pathway: DL-2,6-diaminopimelate from LL-2,6-diaminopimelate
Step 1 of 1: diaminopimelate epimerase (EC 5.1.1.7). Genes: dapF (CYPRO_2387, A0A345UMC7)
  (2S,6S)-2,6-diaminopimelate = meso-2,6-diaminopimelate [RHEA:15393]

Sub-pathway: L-lysine from DL-2,6-diaminopimelate
Step 1 of 1: diaminopimelate decarboxylase (EC 4.1.1.20). Genes: lysA (CYPRO_2010, A0A345ULA8)
  meso-2,6-diaminopimelate + H(+) = L-lysine + CO2 [RHEA:15101]
